Organism: Halohasta litchfieldiae. Proteins placed by automatic annotation (unreviewed entries).

Sub-pathway: alpha-ribazole from 5,6-dimethylbenzimidazole
Step 1 of 2: nicotinate-nucleotide--dimethylbenzimidazole phosphoribosyltransferase (EC 2.4.2.21). Genes: SAMN05444271_10280 (A0A1H6RC40)
  5,6-dimethylbenzimidazole + nicotinate beta-D-ribonucleotide = alpha-ribazole 5'-phosphate + nicotinate + H(+) [RHEA:11196]

Pathway: alpha-ribazole biosynthesis (nucleoside biosynthesis) in Halohasta litchfieldiae.
